A KEGG organism pathway
Organism: Apis laboriosa (Himalayan honeybee) (Eukaryotes > Animals > Insects > Hymenoptera)
Derived from the reference map by orthology, which does not show that the pathway is active here.

[Genes]
- mRpS2 (122718098): 28S ribosomal protein S2, mitochondrial [K02967]
- mRpS5 (122714966): 28S ribosomal protein S5, mitochondrial isoform X1 [K02988]
- mRpS6 (122718444): probable 28S ribosomal protein S6, mitochondrial [K02990]
- mRpS7 (122714559): 28S ribosomal protein S7, mitochondrial [K02992]
- mRpS10 (122720074): 28S ribosomal protein S10, mitochondrial [K02946]
- mRpS11 (122718395): 30S ribosomal protein S11 [K02948]
- tko (122711064): 40S ribosomal protein S12, mitochondrial [K02950]
- mRpS14 (122714791): 28S ribosomal protein S14, mitochondrial [K02954]
- bonsai (122717206): 28S ribosomal protein S15, mitochondrial [K02956]
- mRpS16 (122719432): probable 28S ribosomal protein S16, mitochondrial [K02959]
- mRpS17 (122718423): 28S ribosomal protein S17, mitochondrial [K02961]
- mRpS18A (122715169): 39S ribosomal protein S18a, mitochondrial [K02963]
- mRpS18C (122713864): 28S ribosomal protein S18c, mitochondrial [K02963]
- RpS2 (122711403): 40S ribosomal protein S2 [K02981]
- RpS3 (122720048): 40S ribosomal protein S3 [K02985]
- RpS3A (122721051): 40S ribosomal protein S3a [K02984]
- RpS4 (122712018): 40S ribosomal protein S4 [K02987]
- RpS5a (122715278): 40S ribosomal protein S5 [K02989]
- RpS6 (122711518): 40S ribosomal protein S6 [K02991]
- RpS7 (122710687): 40S ribosomal protein S7 isoform X1 [K02993]
- RpS8 (122713186): 40S ribosomal protein S8 [K02995]
- RpS9 (122715498): 40S ribosomal protein S9 [K02997]
- 122712024: 40S ribosomal protein S10-like [K02947]
- RpS11 (122715314): 40S ribosomal protein S11 [K02949]
- RpS12 (122715476): 40S ribosomal protein S12 [K02951]
- RpS13 (122720289): 40S ribosomal protein S13 [K02953]
- Rps14 (122712483): 40S ribosomal protein S14a [K02955]
- RpS15 (122719600): 40S ribosomal protein S15 [K02958]
- 122712388: 40S ribosomal protein S15Aa [K02957]
- RpS16 (122714796): 40S ribosomal protein S16 [K02960]
- RpS17 (122713778): 40S ribosomal protein S17 [K02962]
- RpS18 (122715507): LOW QUALITY PROTEIN: 40S ribosomal protein S18 [K02964]
- 122710383: 40S ribosomal protein S19-like [K02966]
- RpS20 (122718490): 40S ribosomal protein S20 [K02969]
- RpS21 (122712390): 40S ribosomal protein S21 [K02971]
- RpS23 (122718668): 40S ribosomal protein S23 [K02973]
- RpS24 (122720055): 40S ribosomal protein S24 [K02974]
- RpS25 (122715201): 40S ribosomal protein S25 [K02975]
- RpS26 (122720946): 40S ribosomal protein S26 [K02976]
- RpS27A (122712455): ubiquitin-40S ribosomal protein S27a [K02977]
- RpS30 (122714911): uncharacterized protein LOC122714911 [K02983]
- sta (122719465): 40S ribosomal protein SA isoform X1 [K02998]
- 122716056: uncharacterized protein LOC122716056 [K02863]
- mRpL2 (122713751): 39S ribosomal protein L2, mitochondrial [K02886]
- mRpL3 (122713520): 39S ribosomal protein L3, mitochondrial [K02906]
- mRpL4 (122719816): 39S ribosomal protein L4, mitochondrial [K02926]
- mRpL12 (122712783): 39S ribosomal protein L12, mitochondrial [K02935]
- mRpL9 (122715151): 39S ribosomal protein L9, mitochondrial [K02939]
- mRpL10 (122716174): 39S ribosomal protein L10, mitochondrial [K02864]
- mRpL11 (122715087): 39S ribosomal protein L11, mitochondrial [K02867]
- mRpL13 (122720486): 39S ribosomal protein L13, mitochondrial [K02871]
- mRpL14 (122711883): 39S ribosomal protein L14, mitochondrial isoform X1 [K02874]
- mRpL15 (122718932): 39S ribosomal protein L15, mitochondrial [K02876]
- mRpL16 (122714340): 39S ribosomal protein L16, mitochondrial [K02878]
- mRpL17 (122715298): 39S ribosomal protein L17, mitochondrial [K02879]
- mRpL18 (122713752): 39S ribosomal protein L18, mitochondrial [K02881]
- mRpL19 (122719016): 39S ribosomal protein L19, mitochondrial [K02884]
- mRpL20 (122717740): 39S ribosomal protein L20, mitochondrial [K02887]
- mRpL21 (122713853): 39S ribosomal protein L21, mitochondrial [K02888]
- mRpL22 (122711655): 39S ribosomal protein L22, mitochondrial [K02890]
- mRpL23 (122717353): 39S ribosomal protein L23, mitochondrial isoform X1 [K02892]
- mRpL24 (122720139): probable 39S ribosomal protein L24, mitochondrial [K02895]
- mRpL27 (122712556): 39S ribosomal protein L27, mitochondrial [K02899]
- mRpL28 (122712733): 39S ribosomal protein L28, mitochondrial [K02902]
- mRpL30 (122716444): 39S ribosomal protein L30, mitochondrial [K02907]
- mRpL32 (122715655): 39S ribosomal protein L32, mitochondrial [K02911]
- mRpL35 (122713780): 39S ribosomal protein L35, mitochondrial [K02916]
- RpL3 (122719452): 60S ribosomal protein L3 [K02925]
- RpL4 (122713049): 60S ribosomal protein L4 [K02930]
- RpL5 (122714129): 60S ribosomal protein L5 [K02932]
- RpL7 (122717422): 60S ribosomal protein L7 [K02937]
- RpL7A (122718697): 60S ribosomal protein L7a [K02936]
- RpL8 (122714244): 60S ribosomal protein L8 [K02938]
- RpL9 (122716774): 60S ribosomal protein L9 [K02940]
- RpL10 (122720191): 60S ribosomal protein L10 [K02866]
- RpL10Ab (122711411): 60S ribosomal protein L10a [K02865]
- RpL11 (122719299): 60S ribosomal protein L11 [K02868]
- RpL12 (122717756): 60S ribosomal protein L12 [K02870]
- RpL13 (122711084): 60S ribosomal protein L13 [K02873]
- RpL13A (122718389): 60S ribosomal protein L13a [K02872]
- RpL14 (122713762): 60S ribosomal protein L14 isoform X1 [K02875]
- RpL15 (122719788): 60S ribosomal protein L15 [K02877]
- RpL17 (122712777): 60S ribosomal protein L17 [K02880]
- RpL18A (122720676): 60S ribosomal protein L18a [K02882]
- RpL19 (122713684): 60S ribosomal protein L19 [K02885]
- RpL21 (122715953): 60S ribosomal protein L21 [K02889]
- 122711081: 60S ribosomal protein L22-like [K02891]
- RpL23 (122716611): 60S ribosomal protein L23 [K02894]
- RpL23A (122717079): 60S ribosomal protein L23a [K02893]
- RpL24 (122715364): 60S ribosomal protein L24 [K02896]
- RpL24-like (122717663): probable ribosome biogenesis protein RLP24 [K02896]
- RpL26 (122713034): 60S ribosomal protein L26 [K02898]
- RpL27 (122712267): 60S ribosomal protein L27 [K02901]
- RpL27A (122711692): 60S ribosomal protein L27a [K02900]
- RpL30 (122710881): 60S ribosomal protein L30 isoform X1 [K02908]
- RpL31 (122716936): 60S ribosomal protein L31 [K02910]
- RpL32 (122716318): 60S ribosomal protein L32 [K02912]
- 122711116: 60S ribosomal protein L34-like [K02915]
- RpL35 (122711542): 60S ribosomal protein L35 [K02918]
- RpL35A (122716235): 60S ribosomal protein L35a [K02917]
- RpL36 (122720922): 60S ribosomal protein L36 [K02920]
- RpL37A (122712690): 60S ribosomal protein L37a [K02921]
- RpL38 (122712771): 60S ribosomal protein L38 [K02923]
- RpL40 (122720091): ubiquitin-60S ribosomal protein L40 [K02927]
- RpL36A (122719851): 60S ribosomal protein L44 [K02929]
- RpLP0 (122716537): 60S acidic ribosomal protein P0 [K02941]
- RpLP1 (122711886): 60S acidic ribosomal protein P1 [K02942]
- RpLP2 (122715082): 60S acidic ribosomal protein P2 [K02943]
- 122710904: large subunit ribosomal RNA [K01982]
- 122714546: 5S ribosomal RNA [K01981]

Name of this pathway: Ribosome - Apis laboriosa (Himalayan honeybee)
KEGG pathway alab03010
Class: Genetic Information Processing > Translation
